Pentose phosphate pathway in Ruegeria pomeroyi DSS-3

Genome GCF_000011965.2 (Alphaproteobacteria); 7 of 8 orthologous groups present.

- Zwf, Glucose-6-phosphate dehydrogenase (COG0364; EC 1.1.1.49): SPO_RS10390 (WP_011047774.1, 485 aa), SPO_RS15375 (WP_011048727.1, 483 aa)
  D-glucose 6-phosphate + NADP(+) = 6-phospho-D-glucono-1,5-lactone + NADPH + H(+)
- Pgl, 6-phosphogluconolactonase (COG0363; EC 3.1.1.31): SPO_RS10385 (WP_011047773.1, 223 aa)
  6-phospho-D-glucono-1,5-lactone + H2O = 6-phospho-D-gluconate + H(+)
- Rpe, Ribulose-5-phosphate 3-epimerase (COG0036; EC 5.1.3.1): SPO_RS03930 (WP_011046528.1, 229 aa)
  D-ribulose 5-phosphate = D-xylulose 5-phosphate
- RpiA, Ribose 5-phosphate isomerase A (COG0120; EC 5.3.1.6): SPO_RS06765 (WP_011047066.1, 262 aa)
  aldehydo-D-ribose 5-phosphate = D-ribulose 5-phosphate
- RpiB, Ribose 5-phosphate isomerase B (COG0698; EC 5.3.1.6): SPO_RS16110 (WP_011048870.1, 149 aa)
  aldehydo-D-ribose 5-phosphate = D-ribulose 5-phosphate
- TktA, Transketolase (COG0021; EC 2.2.1.1): SPO_RS09480 (WP_011047598.1, 673 aa)
  D-sedoheptulose 7-phosphate + D-glyceraldehyde 3-phosphate = aldehydo-D-ribose 5-phosphate + D-xylulose 5-phosphate
- TalB, Transaldolase (COG0176; EC 2.2.1.2): SPO_RS15850 (WP_011048818.1, 217 aa)
  D-sedoheptulose 7-phosphate + D-glyceraldehyde 3-phosphate = D-erythrose 4-phosphate + beta-D-fructose 6-phosphate
Not found in this genome: Gnd (COG0362)
